Lipoprotein biosynthesis (N-acyl transfer) in Klebsiella pneumoniae subsp. pneumoniae HS11286

Class: Protein modification. Proteins placed by automatic annotation (unreviewed entries).

Member: apolipoprotein N-acyltransferase (EC 2.3.1.269). Genes: lnt (KPHS_15220, A0A0H3GJZ9)
  N-terminal S-1,2-diacyl-sn-glyceryl-L-cysteinyl-[lipoprotein] + a glycerophospholipid = N-acyl-S-1,2-diacyl-sn-glyceryl-L-cysteinyl-[lipoprotein] + a 2-acyl-sn-glycero-3-phospholipid + H(+) [RHEA:48228]
